Glyoxylate and dicarboxylate metabolism in Erwinia piriflorinigrans CFBP 5888

Class: Carbohydrate metabolism. Proteins placed by automatic annotation (unreviewed entries).

Member: 2-dehydro-3-deoxy-phosphogluconate aldolase (EC 4.1.2.14). Genes: eda (EPIR_2411, V5Z9S0)
  2-dehydro-3-deoxy-6-phospho-D-gluconate = D-glyceraldehyde 3-phosphate + pyruvate [RHEA:17089]
